Organism: Calamus simplicifolius
Source: MapMan bin assignment (PLAZA 5.0)

Genes assigned to this bin (2):
- CALSI_Maker00012745
- CALSI_Maker00016786

MapMan bin: Protein modification > glycosylation > N-linked glycosylation > oligosaccharyl transferase (OST) complex > component OST1
Identifier: 18.1.1.5.1
Parent bin: Protein modification > glycosylation > N-linked glycosylation > oligosaccharyl transferase (OST) complex
